# sideroblastic anemia 5

Organism: Mus musculus
Source: Rat Genome Database disease ontology annotations
Evidence codes: ISO sequence orthology

A sideroblastic anemia that is characterized by abnormal iron accumulation in the mitochondria or erythroid cells that has material basis in compound heterozygous mutation in the HSCB gene on chromosome 22q12.

Genes annotated directly (1):
- Hscb (HscB iron-sulfur cluster co-chaperone): ISO from OMIM; ISO from ClinVar PMID:25741868

Identifier: DOID:0061007
Synonyms: SIDBA5
Parent terms: is a autosomal recessive disease; is a sideroblastic anemia
